A KEGG organism pathway
Organism: Baekduia alba (Prokaryotes > Bacteria > Actinomycetota > Baekduia)
Genes are placed on KEGG's reference pathway by orthology. The organism may not use every step.

## Reactions
  Chorismate <=> Isochorismate (R01717, EC 5.4.4.2). Catalysed by salicylate biosynthesis isochorismate synthase: DSM104299_02587; isochorismate synthase: dhbC (DSM104299_03974).
  Isochorismate => (2S,3S)-2,3-Dihydro-2,3-dihydroxybenzoate. Isochorismate + H2O <=> (2S,3S)-2,3-Dihydro-2,3-dihydroxybenzoate + Pyruvate (R03037, EC 3.3.2.1). Catalysed by bifunctional isochorismate lyase / aryl carrier protein: dhbB (DSM104299_03972).
  (2S,3S)-2,3-Dihydro-2,3-dihydroxybenzoate => 2,3-Dihydroxybenzoate. (2S,3S)-2,3-Dihydro-2,3-dihydroxybenzoate + NAD+ <=> 2,3-Dihydroxybenzoate + NADH + H+ (R01505, EC 1.3.1.28). Catalysed by 2,3-dihydro-2,3-dihydroxybenzoate dehydrogenase: dhbA (DSM104299_03975), tsaC1 (DSM104299_04096).
  2,3-Dihydroxybenzoate => Enterochelin. 6 ATP + 3 2,3-Dihydroxybenzoate + 3 L-Serine <=> Enterochelin + 6 AMP + 6 Diphosphate (R07644, EC 6.3.2.14). Catalysed by bifunctional isochorismate lyase / aryl carrier protein: dhbB; 2,3-dihydroxybenzoate---[aryl-carrier protein] ligase: dhbE (DSM104299_03973); L-serine---[L-seryl-carrier protein] ligase: dhbF (DSM104299_03971).

The pathway described above: Biosynthesis of siderophore group nonribosomal peptides - Baekduia alba
KEGG pathway bala01053
Class: Metabolism > Metabolism of terpenoids and polyketides
